D-glycero-D-manno-heptose 7-phosphate biosynthesis in Metapseudomonas resinovorans NBRC 106553

Class: Carbohydrate biosynthesis. Proteins placed by automatic annotation (unreviewed entries).

Sub-pathway: D-glycero-alpha-D-manno-heptose 7-phosphate and D-glycero-beta-D-manno-heptose 7-phosphate from sedoheptulose 7-phosphate
Step 1 of 1: D-sedoheptulose-7-phosphate isomerase (EC 5.3.1.28). Genes: gmhA (PCA10_10650, S6ACX4), gmhA (PCA10_12810, S6AN87)
  2 D-sedoheptulose 7-phosphate = D-glycero-alpha-D-manno-heptose 7-phosphate + D-glycero-beta-D-manno-heptose 7-phosphate [RHEA:27489]
